Tricarboxylic acid cycle in Urocynchramus pylzowi

Class: Carbohydrate metabolism. Proteins placed by automatic annotation (unreviewed entries).

Sub-pathway: (S)-malate from fumarate
Step 1 of 1: fumarate hydratase (EC 4.2.1.2). Genes: Fh (UROPYL_R06852, A0A7K5TFM4)
  (S)-malate = fumarate + H2O [RHEA:12460]

Sub-pathway: isocitrate from oxaloacetate
Step 2 of 2: aconitate hydratase (EC 4.2.1.3). Genes: Aco2 (UROPYL_R03306, A0A7K5T2T4)
  citrate = D-threo-isocitrate [RHEA:10336]

Sub-pathway: succinate from succinyl-CoA (ligase route)
Step 1 of 1: succinate--CoA ligase (ADP-forming) (EC 6.2.1.5). Genes: Sucla2 (UROPYL_R06623, A0A7K5TIY4)
  succinate + ATP + CoA = succinyl-CoA + ADP + phosphate [RHEA:17661]
Step 1 of 1: succinate--CoA ligase (GDP-forming) (EC 6.2.1.4). Genes: Suclg2 (UROPYL_R08448, A0A7K5TBK9)
  GTP + succinate + CoA = succinyl-CoA + GDP + phosphate [RHEA:22120]
